# Cell wall organisation > pectin > rhamnogalacturonan II > biosynthesis > 2-keto-3-deoxymanno-octulosonic acid (KDO) biosynthesis > D-arabinose-5-phosphate isomerase

Organism: Amborella trichopoda
Source: MapMan bin assignment (PLAZA 5.0)

Genes assigned to this bin (1):
- ATR0736G010

Identifier: 21.3.3.1.2.1
Parent bin: Cell wall organisation > pectin > rhamnogalacturonan II > biosynthesis > 2-keto-3-deoxymanno-octulosonic acid (KDO) biosynthesis
